One subsystem of EMBL GEMs Akkermansia glycaniphila, a genome-scale metabolic model of Akkermansia glycaniphila: 60 reactions and 22 genes.
The model file names no subsystems; reactions are grouped by the subsystem or pathway that their identifiers have in BiGG, VMH, KEGG or MetaCyc, so a group may be only a fragment of its pathway.

reaction | equation | compartment | EC | gene rule | PMID
Adenylate kinase | AMP + ATP ⇌ 2 ADP | cytosol | 2.7.4.3 | WP_067774628.1 | -
Adentylate kinase (GTP) | AMP + GTP ⇌ ADP + GDP | cytosol | 2.7.4.4 | WP_067774628.1 | -
ADPribose diphosphatase | ADPribose + H2O → AMP + 2 H+ + Alpha-D-Ribose 5-phosphate | cytosol | 3.6.1.13 | WP_067772072.1 or WP_067775857.1 | -
Adenine phosphoribosyltransferase | Adenine + 5-Phospho-alpha-D-ribose 1-diphosphate → AMP + Diphosphate | cytosol | 2.4.2.8 | WP_067774264.1 | -
Ap4A synthetase | 2 ATP + H+ → P1,P4-Bis(5'-adenosyl) tetraphosphate + Diphosphate | cytosol | 2.7.7 | WP_067777775.1 | -
Ap4A hydrolase | P1,P4-Bis(5'-adenosyl) tetraphosphate + H2O → 2 ADP + 2 H+ | cytosol | 3.6.1.41 | - | -
ATP amine hydrolysis (spontaneous) | ATP + H+ + H2O → ITP + Ammonium | cytosol | 3.5.4.18 | none (spontaneous) | -
Adentylate kinase (ITP) | AMP + ITP ⇌ ADP + IDP | cytosol | - | WP_067774628.1 | -
Nucleoside-triphosphatase (ITP) | H2O + ITP → H+ + IDP + Phosphate | cytosol | 3.6.1.5 | WP_067773788.1 | -
Nucleoside triphosphate pyrophosphorylase (itp) | H2O + ITP → H+ + IMP + Diphosphate | cytosol | 3.6.1.8 | WP_083385495.1 | -
Cytosine deaminase | Cytosine + H+ + H2O → Ammonium + Uracil | cytosol | 3.5.4.1 | WP_067771839.1 | -
Uracil phosphoribosyltransferase | 5-Phospho-alpha-D-ribose 1-diphosphate + Uracil → Diphosphate + UMP | cytosol | 2.4.2.9 | WP_083076541.1 | -
UMP kinase | ATP + UMP ⇌ ADP + UDP | cytosol | 2.7.4.4 | WP_067776888.1 or WP_067777685.1 | -
Cytidylate kinase (CMP) | ATP + CMP ⇌ ADP + CDP | cytosol | 2.7.4.25 | WP_067776888.1 or WP_067777685.1 | -
Nucleoside-diphosphate kinase (ATP:CDP) | ATP + CDP ⇌ ADP + CTP | cytosol | 2.7.4.6 | WP_067771522.1 or WP_067774628.1 | -
Nucleoside-triphosphatase (CTP) | CTP + H2O → CDP + H+ + Phosphate | cytosol | 3.6.1.5 | WP_067773788.1 | -
Ribonucleoside-diphosphate reductase (CDP) | CDP + Reduced thioredoxin → DCDP + H2O + Oxidized thioredoxin | cytosol | 1.17.4.1 | WP_067775258.1 or WP_067777436.1 | -
Cytidylate kinase (dCMP) | ATP + DCMP ⇌ ADP + DCDP | cytosol | 2.7.4.25 | WP_067776888.1 or WP_067777685.1 | -
Nucleoside-diphosphate kinase (ATP:dCDP) | ATP + DCDP ⇌ ADP + DCTP | cytosol | 2.7.4.6 | WP_067771522.1 or WP_067774628.1 | -
Nucleoside triphosphate pyrophosphorylase (dctp) | DCTP + H2O → DCMP + H+ + Diphosphate | cytosol | 3.6.1.65 | WP_067772072.1 or WP_083385495.1 | -
Nucleoside triphosphate pyrophosphorylase (ctp) | CTP + H2O → CMP + H+ + Diphosphate | cytosol | 3.6.1.8 | WP_067772072.1 or WP_083385495.1 | -
Ribonucleoside triphosphate reductase  CTP | CTP + Reduced thioredoxin → DCTP + H2O + Oxidized thioredoxin | cytosol | 1.17.4.2 | WP_067771596.1 | -
GTP amine hydrolysis (spontaneous) | GTP + H+ + H2O → Ammonium + XTP | cytosol | - | none (spontaneous) | -
Nucleoside triphosphate pyrophosphorylase (xtp) | H2O + XTP → H+ + Diphosphate + Xanthosine 5'-phosphate | cytosol | 3.6.1.66 | WP_083076501.1 | -
Nucleoside-diphosphate kinase (ATP:GDP) | ATP + GDP ⇌ ADP + GTP | cytosol | 2.7.4.6 | WP_067771522.1 or WP_067774628.1 | -
Nucleoside-diphosphate kinase (ATP:UDP) | ATP + UDP ⇌ ADP + UTP | cytosol | 2.7.4.6 | WP_067771522.1 or WP_067774628.1 | -
Nucleoside triphosphate pyrophosphorylase (utp) | H2O + UTP → H+ + Diphosphate + UMP | cytosol | 3.6.1.8 | WP_083385495.1 | -
Ribonucleoside triphosphate reductase  UTP | Reduced thioredoxin + UTP → DUTP + H2O + Oxidized thioredoxin | cytosol | 1.17.4.2 | WP_067771596.1 | -
Nucleoside-diphosphate kinase (ATP:dUDP) | ATP + DUDP ⇌ ADP + DUTP | cytosol | 2.7.4.6 | WP_067771522.1 or WP_067774628.1 | -
Nicotinate-nucleotide adenylyltransferase | ATP + H+ + Nicotinate D-ribonucleotide ⇌ Deamino-NAD+ + Diphosphate | cytosol | 2.7.7.18 | WP_067772013.1 | -
5'-nucleotidase (AMP) | AMP + H2O → Adenosine + Phosphate | cytosol | 3.1.3.5 | - | -
Adenosine kinase | Adenosine + ATP → ADP + AMP + H+ | cytosol | 2.7.1.74 | WP_067774628.1 or WP_083076722.1 | -
Nucleoside-triphosphatase (GTP) | GTP + H2O → GDP + H+ + Phosphate | cytosol | 3.6.5.6 | WP_067773788.1 | -
Nucleoside triphosphate pyrophosphorylase (gtp) | GTP + H2O → GMP + H+ + Diphosphate | cytosol | 3.6.1.8 | WP_083385495.1 | -
Guanylate kinase (GMP:ATP) | ATP + GMP ⇌ ADP + GDP | cytosol | 2.7.4.8 | WP_067777763.1 | -
Nucleoside triphosphate pyrophosphorylase (atp) | ATP + H2O → AMP + H+ + Diphosphate | cytosol | 3.6.1.8 | WP_083385495.1 | -
Ribonucleoside-diphosphate reductase (ADP) | ADP + Reduced thioredoxin → DADP + H2O + Oxidized thioredoxin | cytosol | 1.17.4.1 | WP_067775258.1 or WP_067777436.1 | -
Deoxyadenylate kinase | ATP + DAMP ⇌ ADP + DADP | cytosol | 2.7.4.3 | WP_067774628.1 or WP_083077090.1 | -
Nucleoside-diphosphate kinase (ATP:dADP) | ATP + DADP ⇌ ADP + DATP | cytosol | 2.7.4.6 | WP_067771522.1 or WP_067774628.1 | -
DATP amine hydrolysis (spontaneous) | DATP + H+ + H2O → DITP + Ammonium | cytosol | - | none (spontaneous) | -
Nucleoside triphosphate pyrophosphorylase (ditp) | DITP + H2O → DIMP + H+ + Diphosphate | cytosol | 3.6.1.66 | WP_083076501.1 or WP_083385495.1 | -
5'-nucleotidase (dIMP) | DIMP + H2O → Deoxyinosine + Phosphate | cytosol | - | - | -
Purine-nucleoside phosphorylase (Deoxyinosine) | Deoxyinosine + Phosphate ⇌ 2-Deoxy-D-ribose 1-phosphate + Hypoxanthine | cytosol | 2.4.2.4 | - | -
Thymidine phosphorylase | Phosphate + Thymidine ⇌ 2-Deoxy-D-ribose 1-phosphate + Thymine | cytosol | 2.4.2.4 | - | -
Hypoxanthine phosphoribosyltransferase (Hypoxanthine) | Hypoxanthine + 5-Phospho-alpha-D-ribose 1-diphosphate → IMP + Diphosphate | cytosol | 2.4.2.8 | WP_067774264.1 | -
Nucleoside triphosphate pyrophosphorylase (datp) | DATP + H2O → DAMP + H+ + Diphosphate | cytosol | 3.6.1.19 | WP_083385495.1 | -
Ribonucleoside-diphosphate reductase (GDP) | GDP + Reduced thioredoxin → DGDP + H2O + Oxidized thioredoxin | cytosol | 1.17.4.1 | WP_067775258.1 or WP_067777436.1 | -
Deoxyguanylate kinase (dGMP:ATP) | ATP + DGMP ⇌ ADP + DGDP | cytosol | 2.7.4.8 | WP_067777763.1 | -
Nucleoside-diphosphate kinase (ATP:dGDP) | ATP + DGDP ⇌ ADP + DGTP | cytosol | 2.7.4.6 | WP_067771522.1 or WP_067774628.1 | -
Nucleoside triphosphate pyrophosphorylase (dgtp) | DGTP + H2O → DGMP + H+ + Diphosphate | cytosol | 3.6.1.19 | WP_083385495.1 | -
Ribonucleoside-diphosphate reductase (UDP) | Reduced thioredoxin + UDP → DUDP + H2O + Oxidized thioredoxin | cytosol | 1.17.4.1 | WP_067775258.1 or WP_067777436.1 | -
Uridylate kinase (dUMP) | ATP + DUMP ⇌ ADP + DUDP | cytosol | 2.7.4.9 | WP_067774918.1 or WP_067776888.1 | -
Ribonucleoside triphosphate reductase  ATP | ATP + Reduced thioredoxin → DATP + H2O + Oxidized thioredoxin | cytosol | 1.17.4.2 | WP_067771596.1 | -
Ribonucleoside triphosphate reductase  GTP | GTP + Reduced thioredoxin → DGTP + H2O + Oxidized thioredoxin | cytosol | 1.17.4.2 | WP_067771596.1 | -
Thymidine kinase (ATP:thymidine) | ATP + Thymidine → ADP + DTMP + H+ | cytosol | 2.7.1.21 | WP_067774918.1 | -
DTMP kinase | ATP + DTMP ⇌ ADP + DTDP | cytosol | 2.7.4.9 | WP_067774918.1 | -
Nucleoside-diphosphate kinase (ATP:dTDP) | ATP + DTDP ⇌ ADP + DTTP | cytosol | 2.7.4.6 | WP_067771522.1 or WP_067774628.1 | -
Nucleoside triphosphate pyrophosphorylase (dttp) | DTTP + H2O → DTMP + H+ + Diphosphate | cytosol | 3.6.1.19 | WP_083385495.1 | -
Thymidylate synthase | DUMP + 5,10-Methylenetetrahydrofolate → 7,8-Dihydrofolate + DTMP | cytosol | 2.1.1.45 | WP_067777700.1 | -
Xanthine phosphoribosyltransferase | 5-Phospho-alpha-D-ribose 1-diphosphate + Xanthine → Diphosphate + Xanthosine 5'-phosphate | cytosol | 2.4.2.8 | WP_067774264.1 | -

Genes: WP_067774628.1, WP_083076722.1, WP_067772072.1, WP_067775857.1, WP_067774264.1, WP_067777775.1, WP_067771839.1, WP_067776888.1, WP_067777685.1, WP_083077090.1, WP_067777763.1, WP_067774918.1, WP_067771522.1, WP_067772013.1, WP_067773788.1, WP_083385495.1, WP_083076501.1, WP_067775258.1, WP_067777436.1, WP_067771596.1, WP_067777700.1, WP_083076541.1

Subsystem: Nucleotide Salvage Pathway